Organism: Helianthus annuus
Source: MapMan bin assignment (PLAZA 5.0)

Group-II intron (18):
HanXRQChr00c0125g0571751, HanXRQChr00c0368g0574161, HanXRQChr05g0146441, HanXRQChr06g0183071, HanXRQChr08g0227601, HanXRQChr09g0238911, HanXRQChr09g0261951, HanXRQChr10g0293531, HanXRQChr11g0324241, HanXRQChr11g0326581, HanXRQChr11g0353021, HanXRQChr14g0440471, HanXRQChr14g0441861, HanXRQChr15g0466591, HanXRQChr15g0476051, HanXRQChr16g0513351, HanXRQChr17g0539501, HanXRQCPg0579741

Factor (1):
HanXRQChr15g0474401

Factor (2):
HanXRQChr14g0456821, HanXRQChr04g0126201

Factor (1):
HanXRQChr10g0303221

Factor (3):
HanXRQChr07g0205941, HanXRQChr07g0205781, HanXRQChr07g0205771

Factor (1):
HanXRQChr08g0209031

MapMan bin: RNA processing > organelle machinery > pre-mRNA splicing > plastidial RNA splicing
Identifier: 16.11.4.1
Parent bin: RNA processing > organelle machinery > pre-mRNA splicing
Child terms with annotated genes: RNA processing > organelle machinery > pre-mRNA splicing > plastidial RNA splicing > group-II intron splicing (18); RNA processing > organelle machinery > pre-mRNA splicing > plastidial RNA splicing > splicing factor (CFM2) (1); RNA processing > organelle machinery > pre-mRNA splicing > plastidial RNA splicing > splicing factor (CFM3) (2); RNA processing > organelle machinery > pre-mRNA splicing > plastidial RNA splicing > splicing factor (OTP51) (1); RNA processing > organelle machinery > pre-mRNA splicing > plastidial RNA splicing > splicing factor (OTP70) (3); RNA processing > organelle machinery > pre-mRNA splicing > plastidial RNA splicing > splicing factor (HPE1) (1)
